Limonene and pinene degradation in unclassified Rhodospirillales (metagenomic species pangenome msp_0695)
Subsystem of Gut microbiome atlas model msp_0695, a genome-scale metabolic model of unclassified Rhodospirillales (metagenomic species pangenome msp_0695). It holds 3 reactions.
The model file names no subsystems; reactions are grouped by the subsystem or pathway that their identifiers have in BiGG, VMH, KEGG or MetaCyc, so a group may be only a fragment of its pathway.

1. Aldehyde:NAD+ oxidoreductase, EC 1.2.1.3
   H2O + NAD + Perillaldehyde => NADH + 2 H+ + Perillic acid  (cytosol)

2. cis-2-Methyl-5-isopropylhexa-2,5-dienoyl-CoA hydro-lyase, EC 4.2.1.17
   H2O + cis-2-Methyl-5-isopropylhexa-2,5-dienoyl-CoA <=> 3-Hydroxy-2,6-dimethyl-5-methylene-heptanoyl-CoA  (cytosol)

3. trans-2-Methyl-5-isopropylhexa-2,5-dienoyl-CoA hydro-lyase, EC 4.2.1.17
   H2O + trans-2-Methyl-5-isopropylhexa-2,5-dienoyl-CoA <=> 3-Hydroxy-2,6-dimethyl-5-methylene-heptanoyl-CoA  (cytosol)